Fatty acid biosynthesis - Caballeronia insecticola
KEGG pathway buo00061
Organism: Caballeronia insecticola (Prokaryotes > Bacteria > Betaproteobacteria > Caballeronia)
The steps and any description are KEGG's general ones. This genome's genes are matched to them by orthology.
Class: Metabolism > Lipid metabolism

Fatty acid biosynthesis, elongation (module M00083, complete in this genome)
1) Acetyl-[acyl-carrier protein] + Malonyl-[acyl-carrier protein] => Acetoacetyl-[acp]. Acetyl-[acyl-carrier protein] + Malonyl-[acyl-carrier protein] <=> Acetoacetyl-[acp] + CO2 + Acyl-carrier protein (R04355, EC 2.3.1.179, 2.3.1.41). Catalysed by 3-oxoacyl-[acyl-carrier-protein] synthase I: fabB (BRPE64_DCDS06220), BRPE64_DCDS06260, BRPE64_DCDS07440; 3-oxoacyl-[acyl-carrier-protein] synthase II: fabF (BRPE64_ACDS19760), BRPE64_DCDS06230.
2) Acetoacetyl-[acp] <=> (3R)-3-Hydroxybutanoyl-[acyl-carrier protein]. (3R)-3-Hydroxybutanoyl-[acyl-carrier protein] + NADP+ <=> Acetoacetyl-[acp] + NADPH + H+ (R04533, EC 1.1.1.100). Catalysed by 3-oxoacyl-[acyl-carrier protein] reductase: BRPE64_ACDS09410, BRPE64_ACDS16540, BRPE64_ACDS19780, BRPE64_ACDS21090, BRPE64_BCDS08700, BRPE64_BCDS11370, BRPE64_CCDS01140, BRPE64_CCDS02640, BRPE64_CCDS07990, BRPE64_DCDS06240, BRPE64_DCDS06710, BRPE64_DCDS07340, BRPE64_ECDS00200, BRPE64_ECDS00730, BRPE64_ECDS02130.
3) (3R)-3-Hydroxybutanoyl-[acyl-carrier protein] <=> But-2-enoyl-[acyl-carrier protein]. (3R)-3-Hydroxybutanoyl-[acyl-carrier protein] <=> But-2-enoyl-[acyl-carrier protein] + H2O (R04428, EC 4.2.1.59). Catalysed by 3-hydroxyacyl-[acyl-carrier-protein] dehydratase: fabZ (BRPE64_ACDS12000).
4) But-2-enoyl-[acyl-carrier protein] <=> Butyryl-[acp]. Butyryl-[acp] + NAD+ <=> But-2-enoyl-[acyl-carrier protein] + NADH + H+ (R04429, EC 1.3.1.9). Catalysed by enoyl-[acyl-carrier protein] reductase I: fabI (BRPE64_ACDS17670). Alternatively: Butyryl-[acp] + NADP+ <=> But-2-enoyl-[acyl-carrier protein] + NADPH + H+ (R04430, EC 1.3.1.10). Catalysed by enoyl-[acyl-carrier protein] reductase I: fabI.
5) Butyryl-[acp] + Malonyl-[acyl-carrier protein] => 3-Oxohexanoyl-[acp]. Butyryl-[acp] + Malonyl-[acyl-carrier protein] <=> 3-Oxohexanoyl-[acp] + CO2 + Acyl-carrier protein (R04952, EC 2.3.1.179, 2.3.1.41). Catalysed by 3-oxoacyl-[acyl-carrier-protein] synthase I: fabB, BRPE64_DCDS06260, BRPE64_DCDS07440; 3-oxoacyl-[acyl-carrier-protein] synthase II: fabF, BRPE64_DCDS06230.
6) 3-Oxohexanoyl-[acp] <=> (3R)-3-Hydroxyhexanoyl-[acyl-carrier protein]. (3R)-3-Hydroxyhexanoyl-[acyl-carrier protein] + NADP+ <=> 3-Oxohexanoyl-[acp] + NADPH + H+ (R04953, EC 1.1.1.100). Catalysed by 3-oxoacyl-[acyl-carrier protein] reductase: BRPE64_ACDS09410, BRPE64_ACDS16540, BRPE64_ACDS19780, BRPE64_ACDS21090, BRPE64_BCDS08700, BRPE64_BCDS11370, BRPE64_CCDS01140, BRPE64_CCDS02640, BRPE64_CCDS07990, BRPE64_DCDS06240, BRPE64_DCDS06710, BRPE64_DCDS07340, BRPE64_ECDS00200, BRPE64_ECDS00730, BRPE64_ECDS02130.
7) (3R)-3-Hydroxyhexanoyl-[acyl-carrier protein] <=> trans-Hex-2-enoyl-[acp]. (3R)-3-Hydroxyhexanoyl-[acyl-carrier protein] <=> trans-Hex-2-enoyl-[acp] + H2O (R04954, EC 4.2.1.59). Catalysed by 3-hydroxyacyl-[acyl-carrier-protein] dehydratase: fabZ.
8) trans-Hex-2-enoyl-[acp] <=> Hexanoyl-[acp]. Hexanoyl-[acp] + NAD+ <=> trans-Hex-2-enoyl-[acp] + NADH + H+ (R04955, EC 1.3.1.9). Catalysed by enoyl-[acyl-carrier protein] reductase I: fabI. Alternatively: Hexanoyl-[acp] + NADP+ <=> trans-Hex-2-enoyl-[acp] + NADPH + H+ (R04956, EC 1.3.1.10). Catalysed by enoyl-[acyl-carrier protein] reductase I: fabI.
9) Hexanoyl-[acp] + Malonyl-[acyl-carrier protein] => 3-Oxooctanoyl-[acp]. Hexanoyl-[acp] + Malonyl-[acyl-carrier protein] <=> 3-Oxooctanoyl-[acp] + CO2 + Acyl-carrier protein (R04957, EC 2.3.1.179, 2.3.1.41). Catalysed by 3-oxoacyl-[acyl-carrier-protein] synthase I: fabB, BRPE64_DCDS06260, BRPE64_DCDS07440; 3-oxoacyl-[acyl-carrier-protein] synthase II: fabF, BRPE64_DCDS06230.
10) 3-Oxooctanoyl-[acp] <=> (3R)-3-Hydroxyoctanoyl-[acyl-carrier protein]. (3R)-3-Hydroxyoctanoyl-[acyl-carrier protein] + NADP+ <=> 3-Oxooctanoyl-[acp] + NADPH + H+ (R04536, EC 1.1.1.100). Catalysed by 3-oxoacyl-[acyl-carrier protein] reductase: BRPE64_ACDS09410, BRPE64_ACDS16540, BRPE64_ACDS19780, BRPE64_ACDS21090, BRPE64_BCDS08700, BRPE64_BCDS11370, BRPE64_CCDS01140, BRPE64_CCDS02640, BRPE64_CCDS07990, BRPE64_DCDS06240, BRPE64_DCDS06710, BRPE64_DCDS07340, BRPE64_ECDS00200, BRPE64_ECDS00730, BRPE64_ECDS02130.
11) (3R)-3-Hydroxyoctanoyl-[acyl-carrier protein] <=> trans-Oct-2-enoyl-[acp]. (3R)-3-Hydroxyoctanoyl-[acyl-carrier protein] <=> trans-Oct-2-enoyl-[acp] + H2O (R04537, EC 4.2.1.59). Catalysed by 3-hydroxyacyl-[acyl-carrier-protein] dehydratase: fabZ.
12) trans-Oct-2-enoyl-[acp] <=> Octanoyl-[acp]. Octanoyl-[acp] + NAD+ <=> trans-Oct-2-enoyl-[acp] + NADH + H+ (R04958, EC 1.3.1.9). Catalysed by enoyl-[acyl-carrier protein] reductase I: fabI. Alternatively: Octanoyl-[acp] + NADP+ <=> trans-Oct-2-enoyl-[acp] + NADPH + H+ (R04959, EC 1.3.1.10). Catalysed by enoyl-[acyl-carrier protein] reductase I: fabI.
13) Octanoyl-[acp] + Malonyl-[acyl-carrier protein] => 3-Oxodecanoyl-[acp]. Octanoyl-[acp] + Malonyl-[acyl-carrier protein] <=> 3-Oxodecanoyl-[acp] + CO2 + Acyl-carrier protein (R04960, EC 2.3.1.179, 2.3.1.41). Catalysed by 3-oxoacyl-[acyl-carrier-protein] synthase I: fabB, BRPE64_DCDS06260, BRPE64_DCDS07440; 3-oxoacyl-[acyl-carrier-protein] synthase II: fabF, BRPE64_DCDS06230.
14) 3-Oxodecanoyl-[acp] <=> (3R)-3-Hydroxydecanoyl-[acyl-carrier protein]. (3R)-3-Hydroxydecanoyl-[acyl-carrier protein] + NADP+ <=> 3-Oxodecanoyl-[acp] + NADPH (R04534, EC 1.1.1.100). Catalysed by 3-oxoacyl-[acyl-carrier protein] reductase: BRPE64_ACDS09410, BRPE64_ACDS16540, BRPE64_ACDS19780, BRPE64_ACDS21090, BRPE64_BCDS08700, BRPE64_BCDS11370, BRPE64_CCDS01140, BRPE64_CCDS02640, BRPE64_CCDS07990, BRPE64_DCDS06240, BRPE64_DCDS06710, BRPE64_DCDS07340, BRPE64_ECDS00200, BRPE64_ECDS00730, BRPE64_ECDS02130.
15) (3R)-3-Hydroxydecanoyl-[acyl-carrier protein] <=> trans-Dec-2-enoyl-[acp]. (3R)-3-Hydroxydecanoyl-[acyl-carrier protein] <=> trans-Dec-2-enoyl-[acp] + H2O (R04535, EC 4.2.1.59). Catalysed by 3-hydroxyacyl-[acyl-carrier-protein] dehydratase: fabZ.
16) trans-Dec-2-enoyl-[acp] <=> Decanoyl-[acp]. Decanoyl-[acp] + NAD+ <=> trans-Dec-2-enoyl-[acp] + NADH + H+ (R04961, EC 1.3.1.9). Catalysed by enoyl-[acyl-carrier protein] reductase I: fabI. Alternatively: Decanoyl-[acp] + NADP+ <=> trans-Dec-2-enoyl-[acp] + NADPH + H+ (R04962, EC 1.3.1.10). Catalysed by enoyl-[acyl-carrier protein] reductase I: fabI.
17) Decanoyl-[acp] + Malonyl-[acyl-carrier protein] => 3-Oxododecanoyl-[acp]. Decanoyl-[acp] + Malonyl-[acyl-carrier protein] <=> 3-Oxododecanoyl-[acp] + CO2 + Acyl-carrier protein (R04963, EC 2.3.1.179, 2.3.1.41). Catalysed by 3-oxoacyl-[acyl-carrier-protein] synthase I: fabB, BRPE64_DCDS06260, BRPE64_DCDS07440; 3-oxoacyl-[acyl-carrier-protein] synthase II: fabF, BRPE64_DCDS06230.
18) 3-Oxododecanoyl-[acp] <=> (3R)-3-Hydroxydodecanoyl-[acyl-carrier protein]. (3R)-3-Hydroxydodecanoyl-[acyl-carrier protein] + NADP+ <=> 3-Oxododecanoyl-[acp] + NADPH + H+ (R04964, EC 1.1.1.100). Catalysed by 3-oxoacyl-[acyl-carrier protein] reductase: BRPE64_ACDS09410, BRPE64_ACDS16540, BRPE64_ACDS19780, BRPE64_ACDS21090, BRPE64_BCDS08700, BRPE64_BCDS11370, BRPE64_CCDS01140, BRPE64_CCDS02640, BRPE64_CCDS07990, BRPE64_DCDS06240, BRPE64_DCDS06710, BRPE64_DCDS07340, BRPE64_ECDS00200, BRPE64_ECDS00730, BRPE64_ECDS02130.
19) (3R)-3-Hydroxydodecanoyl-[acyl-carrier protein] <=> trans-Dodec-2-enoyl-[acp]. (3R)-3-Hydroxydodecanoyl-[acyl-carrier protein] <=> trans-Dodec-2-enoyl-[acp] + H2O (R04965, EC 4.2.1.59). Catalysed by 3-hydroxyacyl-[acyl-carrier-protein] dehydratase: fabZ.
20) trans-Dodec-2-enoyl-[acp] <=> Dodecanoyl-[acyl-carrier protein]. Dodecanoyl-[acyl-carrier protein] + NAD+ <=> trans-Dodec-2-enoyl-[acp] + NADH + H+ (R04724, EC 1.3.1.9). Catalysed by enoyl-[acyl-carrier protein] reductase I: fabI. Alternatively: Dodecanoyl-[acyl-carrier protein] + NADP+ <=> trans-Dodec-2-enoyl-[acp] + NADPH + H+ (R04725, EC 1.3.1.10). Catalysed by enoyl-[acyl-carrier protein] reductase I: fabI.
21) Dodecanoyl-[acyl-carrier protein] + Malonyl-[acyl-carrier protein] => 3-Oxotetradecanoyl-[acp]. Dodecanoyl-[acyl-carrier protein] + Malonyl-[acyl-carrier protein] <=> 3-Oxotetradecanoyl-[acp] + CO2 + Acyl-carrier protein (R04726, EC 2.3.1.179, 2.3.1.41). Catalysed by 3-oxoacyl-[acyl-carrier-protein] synthase I: fabB, BRPE64_DCDS06260, BRPE64_DCDS07440; 3-oxoacyl-[acyl-carrier-protein] synthase II: fabF, BRPE64_DCDS06230.
22) 3-Oxotetradecanoyl-[acp] <=> (3R)-3-Hydroxytetradecanoyl-[acyl-carrier protein]. (3R)-3-Hydroxytetradecanoyl-[acyl-carrier protein] + NADP+ <=> 3-Oxotetradecanoyl-[acp] + NADPH + H+ (R04566, EC 1.1.1.100). Catalysed by 3-oxoacyl-[acyl-carrier protein] reductase: BRPE64_ACDS09410, BRPE64_ACDS16540, BRPE64_ACDS19780, BRPE64_ACDS21090, BRPE64_BCDS08700, BRPE64_BCDS11370, BRPE64_CCDS01140, BRPE64_CCDS02640, BRPE64_CCDS07990, BRPE64_DCDS06240, BRPE64_DCDS06710, BRPE64_DCDS07340, BRPE64_ECDS00200, BRPE64_ECDS00730, BRPE64_ECDS02130.
23) (3R)-3-Hydroxytetradecanoyl-[acyl-carrier protein] <=> trans-Tetradec-2-enoyl-[acp]. (3R)-3-Hydroxytetradecanoyl-[acyl-carrier protein] <=> trans-Tetradec-2-enoyl-[acp] + H2O (R04568, EC 4.2.1.59). Catalysed by 3-hydroxyacyl-[acyl-carrier-protein] dehydratase: fabZ.
24) trans-Tetradec-2-enoyl-[acp] <=> Tetradecanoyl-[acp]. Tetradecanoyl-[acp] + NAD+ <=> trans-Tetradec-2-enoyl-[acp] + NADH + H+ (R04966, EC 1.3.1.9). Catalysed by enoyl-[acyl-carrier protein] reductase I: fabI. Alternatively: Tetradecanoyl-[acp] + NADP+ <=> trans-Tetradec-2-enoyl-[acp] + NADPH + H+ (R04967, EC 1.3.1.10). Catalysed by enoyl-[acyl-carrier protein] reductase I: fabI.
25) Tetradecanoyl-[acp] + Malonyl-[acyl-carrier protein] => 3-Oxohexadecanoyl-[acp]. Tetradecanoyl-[acp] + Malonyl-[acyl-carrier protein] <=> 3-Oxohexadecanoyl-[acp] + CO2 + Acyl-carrier protein (R04968, EC 2.3.1.179, 2.3.1.41). Catalysed by 3-oxoacyl-[acyl-carrier-protein] synthase I: fabB, BRPE64_DCDS06260, BRPE64_DCDS07440; 3-oxoacyl-[acyl-carrier-protein] synthase II: fabF, BRPE64_DCDS06230.
26) 3-Oxohexadecanoyl-[acp] <=> (3R)-3-Hydroxypalmitoyl-[acyl-carrier protein]. (3R)-3-Hydroxypalmitoyl-[acyl-carrier protein] + NADP+ <=> 3-Oxohexadecanoyl-[acp] + NADPH + H+ (R04543, EC 1.1.1.100). Catalysed by 3-oxoacyl-[acyl-carrier protein] reductase: BRPE64_ACDS09410, BRPE64_ACDS16540, BRPE64_ACDS19780, BRPE64_ACDS21090, BRPE64_BCDS08700, BRPE64_BCDS11370, BRPE64_CCDS01140, BRPE64_CCDS02640, BRPE64_CCDS07990, BRPE64_DCDS06240, BRPE64_DCDS06710, BRPE64_DCDS07340, BRPE64_ECDS00200, BRPE64_ECDS00730, BRPE64_ECDS02130.
27) (3R)-3-Hydroxypalmitoyl-[acyl-carrier protein] <=> trans-Hexadec-2-enoyl-[acp]. (3R)-3-Hydroxypalmitoyl-[acyl-carrier protein] <=> trans-Hexadec-2-enoyl-[acp] + H2O (R04544, EC 4.2.1.59). Catalysed by 3-hydroxyacyl-[acyl-carrier-protein] dehydratase: fabZ.
28) trans-Hexadec-2-enoyl-[acp] <=> Hexadecanoyl-[acp]. Hexadecanoyl-[acp] + NAD+ <=> trans-Hexadec-2-enoyl-[acp] + NADH + H+ (R04969, EC 1.3.1.9). Catalysed by enoyl-[acyl-carrier protein] reductase I: fabI. Alternatively: Hexadecanoyl-[acp] + NADP+ <=> trans-Hexadec-2-enoyl-[acp] + NADPH + H+ (R04970, EC 1.3.1.10). Catalysed by enoyl-[acyl-carrier protein] reductase I: fabI.

Fatty acid biosynthesis, initiation (module M00082, complete in this genome)
1) Acetyl-CoA <=> Malonyl-CoA. ATP + Acetyl-CoA + HCO3- <=> ADP + Orthophosphate + Malonyl-CoA (R00742, EC 6.4.1.2). Catalysed by acetyl-CoA carboxylase, biotin carboxylase subunit: accC (BRPE64_ACDS23690); acetyl-CoA carboxylase carboxyl transferase subunit alpha: accA (BRPE64_ACDS17830); acetyl-CoA carboxylase carboxyl transferase subunit beta: accD (BRPE64_BCDS12780); acetyl-CoA carboxylase biotin carboxyl carrier protein: accB (BRPE64_ACDS23680).
2) Malonyl-CoA => Malonyl-[acyl-carrier protein]. Malonyl-CoA + Acyl-carrier protein <=> CoA + Malonyl-[acyl-carrier protein] (R01626, EC 2.3.1.39). Catalysed by [acyl-carrier-protein] S-malonyltransferase: fabD (BRPE64_ACDS19790).
3) From the substrate of step 1: Acetyl-CoA => Acetyl-[acyl-carrier protein]. Reaction R01624. No gene is listed for this step.
4) Acetyl-[acyl-carrier protein] + Malonyl-[acyl-carrier protein] => Acetoacetyl-[acp]. Reaction R04355 (fabB, BRPE64_DCDS06260, BRPE64_DCDS07440, fabF, BRPE64_DCDS06230), as in step 1 of module M00083.
* Alternative to steps 3-4: Acetyl-CoA + Malonyl-[acyl-carrier protein] => Acetoacetyl-[acp]. Acetyl-CoA + Malonyl-[acyl-carrier protein] <=> Acetoacetyl-[acp] + CoA + CO2 (R10707, EC 2.3.1.180). Catalysed by 3-oxoacyl-[acyl-carrier-protein] synthase III: fabH (BRPE64_ACDS19800).

Further reactions
* Hexadecanoic acid => Palmitoyl-CoA. ATP + Hexadecanoic acid + CoA <=> AMP + Palmitoyl-CoA + Diphosphate (R01280, EC 6.2.1.3). Catalysed by long-chain-fatty-acid---CoA ligase: BRPE64_ACDS16570, BRPE64_ACDS24290.
* Acyl-[acyl-carrier protein] + Malonyl-[acyl-carrier protein] => 3-Oxoacyl-[acyl-carrier protein]. Acyl-[acyl-carrier protein] + Malonyl-[acyl-carrier protein] <=> 3-Oxoacyl-[acyl-carrier protein] + CO2 + Acyl-carrier protein (R02768, EC 2.3.1.179, 2.3.1.41). Catalysed by 3-oxoacyl-[acyl-carrier-protein] synthase I: fabB, BRPE64_DCDS06260, BRPE64_DCDS07440; 3-oxoacyl-[acyl-carrier-protein] synthase II: fabF, BRPE64_DCDS06230.
* 3-Oxoacyl-[acyl-carrier protein] <=> (3R)-3-Hydroxyacyl-[acyl-carrier protein]. (3R)-3-Hydroxyacyl-[acyl-carrier protein] + NADP+ <=> 3-Oxoacyl-[acyl-carrier protein] + NADPH + H+ (R02767, EC 1.1.1.100). Catalysed by 3-oxoacyl-[acyl-carrier protein] reductase: BRPE64_ACDS09410, BRPE64_ACDS16540, BRPE64_ACDS19780, BRPE64_ACDS21090, BRPE64_BCDS08700, BRPE64_BCDS11370, BRPE64_CCDS01140, BRPE64_CCDS02640, BRPE64_CCDS07990, BRPE64_DCDS06240, BRPE64_DCDS06710, BRPE64_DCDS07340, BRPE64_ECDS00200, BRPE64_ECDS00730, BRPE64_ECDS02130.
* (3R)-3-Hydroxyacyl-[acyl-carrier protein] <=> trans-2,3-Dehydroacyl-[acyl-carrier protein]. (3R)-3-Hydroxyacyl-[acyl-carrier protein] <=> trans-2,3-Dehydroacyl-[acyl-carrier protein] + H2O (R10208, EC 4.2.1.59). Catalysed by 3-hydroxyacyl-[acyl-carrier-protein] dehydratase: fabZ.
* trans-2,3-Dehydroacyl-[acyl-carrier protein] <=> Acyl-[acyl-carrier protein]. Acyl-[acyl-carrier protein] + NAD+ <=> trans-2,3-Dehydroacyl-[acyl-carrier protein] + NADH + H+ (R01403, EC 1.3.1.9). Catalysed by enoyl-[acyl-carrier protein] reductase I: fabI.
* trans-2,3-Dehydroacyl-[acyl-carrier protein] <=> Acyl-[acyl-carrier protein]. Acyl-[acyl-carrier protein] + NADP+ <=> trans-2,3-Dehydroacyl-[acyl-carrier protein] + NADPH + H+ (R01404, EC 1.3.1.10). Catalysed by enoyl-[acyl-carrier protein] reductase I: fabI.
* Hexadecanoyl-[acp] + Malonyl-[acyl-carrier protein] => 3-Oxostearoyl-[acp]. Hexadecanoyl-[acp] + Malonyl-[acyl-carrier protein] <=> 3-Oxostearoyl-[acp] + Acyl-carrier protein + CO2 (R07762, EC 2.3.1.179, 2.3.1.41). Catalysed by 3-oxoacyl-[acyl-carrier-protein] synthase I: fabB, BRPE64_DCDS06260, BRPE64_DCDS07440; 3-oxoacyl-[acyl-carrier-protein] synthase II: fabF, BRPE64_DCDS06230.
* 3-Oxostearoyl-[acp] <=> (3R)-3-Hydroxyoctadecanoyl-[acyl-carrier protein]. 3-Oxostearoyl-[acp] + NADPH + H+ <=> (3R)-3-Hydroxyoctadecanoyl-[acyl-carrier protein] + NADP+ (R07763, EC 1.1.1.100). Catalysed by 3-oxoacyl-[acyl-carrier protein] reductase: BRPE64_ACDS09410, BRPE64_ACDS16540, BRPE64_ACDS19780, BRPE64_ACDS21090, BRPE64_BCDS08700, BRPE64_BCDS11370, BRPE64_CCDS01140, BRPE64_CCDS02640, BRPE64_CCDS07990, BRPE64_DCDS06240, BRPE64_DCDS06710, BRPE64_DCDS07340, BRPE64_ECDS00200, BRPE64_ECDS00730, BRPE64_ECDS02130.
* (3R)-3-Hydroxyoctadecanoyl-[acyl-carrier protein] <=> (2E)-Octadecenoyl-[acp]. (3R)-3-Hydroxyoctadecanoyl-[acyl-carrier protein] <=> (2E)-Octadecenoyl-[acp] + H2O (R07764, EC 2.3.1.-, 4.2.1.-). Catalysed by 3-hydroxyacyl-[acyl-carrier-protein] dehydratase: fabZ.
* (2E)-Octadecenoyl-[acp] <=> Octadecanoyl-[acyl-carrier protein]. (2E)-Octadecenoyl-[acp] + NADH + H+ <=> Octadecanoyl-[acyl-carrier protein] + NAD+ (R07765, EC 1.3.1.9). Catalysed by enoyl-[acyl-carrier protein] reductase I: fabI.
* Long-chain fatty acid => Long-chain acyl-CoA. ATP + Long-chain fatty acid + CoA <=> AMP + Diphosphate + Long-chain acyl-CoA (R00390, EC 6.2.1.3). Catalysed by long-chain-fatty-acid---CoA ligase: BRPE64_ACDS16570, BRPE64_ACDS24290.

Other genes on the map
* acpP (BRPE64_ACDS19770): acyl carrier protein [K02078]
* acpP (BRPE64_DCDS06340): acyl carrier protein [K02078]
* BRPE64_DCDS06350: putative acyl-carrier protein [K02078]
* BRPE64_DCDS07350: acyl carrier protein [K02078]

Modules complete in this genome
* beta-Oxidation, acyl-CoA synthesis (M00086)
* Fatty acid biosynthesis, initiation (M00082)
* Fatty acid biosynthesis, elongation (M00083)
